Starch and sucrose metabolism in unclassified Clostridiales 5 (metagenomic species pangenome msp_0384)
Subsystem of Gut microbiome atlas model msp_0384, a genome-scale metabolic model of unclassified Clostridiales 5 (metagenomic species pangenome msp_0384). It holds 13 reactions.
The model file names no subsystems; reactions are grouped by the subsystem or pathway that their identifiers have in BiGG, VMH, KEGG or MetaCyc, so a group may be only a fragment of its pathway.

1. beta-D-Glucoside glucohydrolase (rxn00020), EC 3.2.1.21
   H2O + CELB → 2 beta-D-Glucose  (cytosol)

2. 1,4-beta-D-Glucan glucohydrolase (rxn00222), EC 3.2.1.74, 3.2.1.21
   H2O + CELB → 2 D-Glucose  (cytosol)

3. Amylomaltase (maltotriose) (rxn08126), EC 2.4.1.25
   Maltose + Amylotriose ⇌ D-Glucose + Maltotetraose  (cytosol)

4. Amylomaltase (maltotetraose) (rxn08127), EC 2.4.1.25
   Maltose + Maltotetraose ⇌ D-Glucose + Maltopentaose  (cytosol)

5. Amylomaltase (maltopentaose) (rxn08128), EC 2.4.1.25
   Maltose + Maltopentaose ⇌ D-Glucose + Maltohexaose  (cytosol)

6. UDPglucuronate 4-epimerase (rxn01008), EC 5.1.3.6
   UDPglucuronate ⇌ UDPgalacturonate  (cytosol)

7. 1,4-alpha-D-Glucan:orthophosphate alpha-D-glucosyltransferase (rxn06096), EC 2.4.1.1
   Phosphate + H+ + Starch ⇌ Glucose-1-phosphate + Amylose  (cytosol)

8. ATP:alpha-D-glucose-1-phosphate adenyltransferase (rxn00695), EC 2.7.7.27
   ATP + Glucose-1-phosphate ⇌ PPi + ADPglucose  (cytosol)

9. Cyclomaltodextrin dextrin-hydrolase (decyclizing) (rxn06316), EC 3.2.1.54
   H2O + Cyclomaltodextrin → Maltodextrin  (cytosol)

10. D-Glucoside glucohydrolase (rxn06403), EC 3.2.1.21
   H2O + D-Glucoside → D-Glucose + ROH  (cytosol)

11. rxn11965, EC 2.7.1.69
   H+ + TRHL + Protein N-pros-phosphohistidine → Trehalose 6-phosphate + Protein histidine  (cytosol)

12. 1,4-alpha-D-Glucan maltohydrolase (rxn06097), EC 3.2.1.2
   Starch → 4 D-Glucose + Maltose  (cytosol)

13. alpha-D-Glucoside glucohydrolase (rxn00022), EC 3.2.1.20
   H2O + Maltose → 2 D-Glucose  (cytosol)